MapMan bin: Phytohormone action > signalling peptides > NCRP (non-cysteine-rich-peptide) category > PNP-peptide activity
Species: Carpinus fangiana
Database: MapMan bin assignment (PLAZA 5.0)
Identifier: 11.10.1.12
Parent bin: Phytohormone action > signalling peptides > NCRP (non-cysteine-rich-peptide) category
Child terms with annotated genes: Phytohormone action > signalling peptides > NCRP (non-cysteine-rich-peptide) category > PNP-peptide activity > PNP precursor polypeptide (8); Phytohormone action > signalling peptides > NCRP (non-cysteine-rich-peptide) category > PNP-peptide activity > PNP peptide receptor (PNP-R) (3)

Phytohormone action > signalling peptides > NCRP (non-cysteine-rich-peptide) category > PNP-peptide activity > PNP precursor polypeptide (8):
- Cfa006950
- Cfa012911
- Cfa013189
- Cfa013190
- Cfa013543
- Cfa021318
- Cfa023051
- Cfa023055

Phytohormone action > signalling peptides > NCRP (non-cysteine-rich-peptide) category > PNP-peptide activity > PNP peptide receptor (PNP-R) (3):
Cfa008069 Cfa008070 Cfa018676
